A KEGG organism pathway
Organism: Microcystis panniformis (Prokaryotes > Bacteria > Cyanobacteriota > Microcystis)
The steps and any description are KEGG's general ones. This genome's genes are matched to them by orthology.

[Genes]
- VL20_4706: Cytoplasmic axial filament protein CafA and Ribonuclease G [K08300; EC 3.1.26.12]
- VL20_5725: Enolase [K01689; EC 4.2.1.11]
- VL20_5274: DEAD-box ATP-dependent RNA helicase CshA [K05592; EC 5.6.2.7]
- VL20_2914: ATP-dependent DNA helicase RecQ [K03654; EC 5.6.2.4]
- VL20_6176: ATP-dependent DNA helicase RecQ [K03654; EC 5.6.2.4]
- VL20_2100: Zn-dependent hydrolase RNA-metabolising [K12574; EC 3.1.-.-]
- VL20_2782: Chaperone protein DnaK [K04043]
- VL20_4633: Chaperone protein DnaK [K04043]
- VL20_1829: Chaperone protein DnaK [K04043]
- VL20_600: Heat shock protein 60 family chaperone GroEL [K04077; EC 5.6.1.7]
- VL20_6004: Heat shock protein 60 family chaperone GroEL [K04077; EC 5.6.1.7]
- VL20_706: RNA chaperone Hfq [K03666]
- VL20_6215: Polyphosphate kinase [K00937; EC 2.7.4.1]

Name of this pathway: RNA degradation - Microcystis panniformis
KEGG pathway mpk03018
Class: Genetic Information Processing > Folding, sorting and degradation

The correct processing, quality control and turnover of cellular RNA molecules are critical to many aspects in the expression of genetic information. In eukaryotes, two major pathways of mRNA decay exist and both pathways are initiated by poly(A) shortening of the mRNA. In the 5' to 3' pathway, this is followed by decapping which then permits the 5' to 3' exonucleolytic degradation of transcripts. In the 3' to 5' pathway, the exosome, a large multisubunit complex, plays a key role. The exosome exists in archaeal cells, too. In bacteria, endoribonuclease E, a key enzyme involved in RNA decay and processing, organizes a protein complex called degradosome. RNase E or R interacts with the phosphate-dependent exoribonuclease polynucleotide phosphorylase, DEAD-box helicases, and additional factors in the RNA-degrading complex.
